Organism: Brassica oleracea
Source: PlantRegMap

Genes with the motif in their promoter (1401):
LOC106292175, LOC106292181, LOC106292255, LOC106292307, LOC106292312, LOC106292337, LOC106292384, LOC106292457, LOC106292493, LOC106292504, LOC106292532, LOC106292536, LOC106292545, LOC106292556, LOC106292607, LOC106292646, LOC106292649, LOC106292715, LOC106292745, LOC106292857, LOC106293008, LOC106293097, LOC106293103, LOC106293169, LOC106293190,
LOC106293193, LOC106293236, LOC106293308, LOC106293351, LOC106293363, LOC106293367, LOC106293403, LOC106293432, LOC106293434, LOC106293436, LOC106293502, LOC106293523, LOC106293560, LOC106293571, LOC106293574, LOC106293619, LOC106293662, LOC106293696, LOC106293702, LOC106293704, LOC106293719, LOC106293748, LOC106293753, LOC106293756, LOC106293766,
LOC106293790, LOC106293839, LOC106293891, LOC106294001, LOC106294010, LOC106294106, LOC106294170, LOC106294229, LOC106294277, LOC106294344, LOC106294349, LOC106294388, LOC106294394, LOC106294399, LOC106294406, LOC106294436, LOC106294454, LOC106294582, LOC106294602, LOC106294606, LOC106294641, LOC106294675, LOC106294679, LOC106294721, LOC106294732,
LOC106294865, LOC106294871, LOC106294917, LOC106294945, LOC106295005, LOC106295052, LOC106295070, LOC106295125, LOC106295128, LOC106295159, LOC106295185, LOC106295188, LOC106295371, LOC106295463, LOC106295475, LOC106295480, LOC106295510, LOC106295519, LOC106295523, LOC106295646, LOC106295702, LOC106295703, LOC106295747, LOC106295771, LOC106295805,
LOC106295889, LOC106295939, LOC106295959, LOC106295989, LOC106296019, LOC106296086, LOC106296228, LOC106296245, LOC106296327, LOC106296363, LOC106296448, LOC106296572, LOC106296624, LOC106296627, LOC106296697, LOC106296718, LOC106296756, LOC106296759, LOC106296777, LOC106296805, LOC106296868, LOC106296881, LOC106296894, LOC106296910, LOC106296951,
LOC106296971, LOC106296987, LOC106297068, LOC106297153, LOC106297172, LOC106297181, LOC106297246, LOC106297258, LOC106297276, LOC106297296, LOC106297315, LOC106297338, LOC106297390, LOC106297428, LOC106297457, LOC106297461, LOC106297510, LOC106297522, LOC106297537, LOC106297548, LOC106297591, LOC106297613, LOC106297622, LOC106297654, LOC106297760,
LOC106297846, LOC106297910, LOC106297965, LOC106297989, LOC106298026, LOC106298061, LOC106298071, LOC106298078, LOC106298108, LOC106298188, LOC106298194, LOC106298289, LOC106298383, LOC106298432, LOC106298453, LOC106298572, LOC106298586, LOC106298612, LOC106298614, LOC106298619, LOC106298674, LOC106298732, LOC106298743, LOC106298756, LOC106298764,
LOC106298896, LOC106298939, LOC106298956, LOC106298977, LOC106298982, LOC106299003, LOC106299035, LOC106299119, LOC106299150, LOC106299170, LOC106299288, LOC106299294, LOC106299314, LOC106299328, LOC106299329, LOC106299361, LOC106299386, LOC106299416, LOC106299489, LOC106299538, LOC106299559, LOC106299572, LOC106299618, LOC106299679, LOC106299683,
LOC106299715, LOC106299725, LOC106299780, LOC106299790, LOC106299791, LOC106299794, LOC106299815, LOC106299823, LOC106299841, LOC106299854, LOC106299856, LOC106299865, LOC106299884, LOC106299913, LOC106299935, LOC106299961, LOC106299991, LOC106299999, LOC106300014, LOC106300029, LOC106300056, LOC106300091, LOC106300116, LOC106300140, LOC106300158,
LOC106300166, LOC106300301, LOC106300390, LOC106300412, LOC106300413, LOC106300465, LOC106300507, LOC106300511, LOC106300528, LOC106300647, LOC106300716, LOC106300775, LOC106300849, LOC106300873, LOC106300931, LOC106300953, LOC106300966, LOC106301087, LOC106301117, LOC106301189, LOC106301220, LOC106301222, LOC106301242, LOC106301248, LOC106301273,
LOC106301309, LOC106301330, LOC106301331, LOC106301425, LOC106301461, LOC106301465, LOC106301514, LOC106301526, LOC106301536, LOC106301601, LOC106301634, LOC106301651, LOC106301697, LOC106301772, LOC106301803, LOC106301837, LOC106302027, LOC106302034, LOC106302044, LOC106302047, LOC106302100, LOC106302120, LOC106302258, LOC106302271, LOC106302330,
LOC106302407, LOC106302433, LOC106302455, LOC106302623, LOC106302679, LOC106302681, LOC106302719, LOC106302817, LOC106302845, LOC106302846, LOC106302852, LOC106302858, LOC106302872, LOC106302977, LOC106303018, LOC106303038, LOC106303044, LOC106303055, LOC106303094, LOC106303160, LOC106303207, LOC106303226, LOC106303297, LOC106303376, LOC106303406,
LOC106303426, LOC106303467, LOC106303479, LOC106303523, LOC106303592, LOC106303616, LOC106303639, LOC106303693, LOC106303746, LOC106303759, LOC106303778, LOC106303826, LOC106303831, LOC106303834, LOC106303839, LOC106303893, LOC106303917, LOC106304011, LOC106304071, LOC106304074, LOC106304075, LOC106304130, LOC106304204, LOC106304260, LOC106304299,
LOC106304330, LOC106304363, LOC106304411, LOC106304458, LOC106304465, LOC106304510, LOC106304559, LOC106304666, LOC106304673, LOC106304689, LOC106304699, LOC106304729, LOC106304804, LOC106304807, LOC106304855, LOC106304988, LOC106304990, LOC106305029, LOC106305132, LOC106305158, LOC106305189, LOC106305262, LOC106305279, LOC106305316, LOC106305364,
LOC106305408, LOC106305455, LOC106305496, LOC106305548, LOC106305612, LOC106305625, LOC106305634, LOC106305645, LOC106305664, LOC106305796, LOC106305875, LOC106305878, LOC106305893, LOC106305922, LOC106305933, LOC106305943, LOC106305964, LOC106305967, LOC106306046, LOC106306054, LOC106306080, LOC106306084, LOC106306097, LOC106306133, LOC106306139,
LOC106306151, LOC106306158, LOC106306160, LOC106306176, LOC106306218, LOC106306233, LOC106306410, LOC106306425, LOC106306459, LOC106306520, LOC106306524, LOC106306605, LOC106306625, LOC106306636, LOC106306665, LOC106306678, LOC106306718, LOC106306738, LOC106306747, LOC106306809, LOC106306811, LOC106306820, LOC106306866, LOC106306960, LOC106306984,
LOC106307030, LOC106307067, LOC106307129, LOC106307134, LOC106307161, LOC106307173, LOC106307195, LOC106307256, LOC106307384, LOC106307397, LOC106307405, LOC106307488, LOC106307517, LOC106307531, LOC106307661, LOC106307663, LOC106307716, LOC106307790, LOC106307801, LOC106307807, LOC106307844, LOC106307935, LOC106307983, LOC106308028, LOC106308076,
LOC106308117, LOC106308175, LOC106308184, LOC106308360, LOC106308374, LOC106308384, LOC106308414, LOC106308417, LOC106308420, LOC106308425, LOC106308427, LOC106308428, LOC106308439, LOC106308445, LOC106308473, LOC106308474, LOC106308478, LOC106308479, LOC106308531, LOC106308591, LOC106308735, LOC106308758, LOC106308828, LOC106308863, LOC106308871,
LOC106308958, LOC106309052, LOC106309055, LOC106309170, LOC106309274, LOC106309324, LOC106309351, LOC106309413, LOC106309416, LOC106309442, LOC106309453, LOC106309464, LOC106309468, LOC106309582, LOC106309667, LOC106309669, LOC106309684, LOC106309688, LOC106309715, LOC106309722, LOC106309835, LOC106309867, LOC106309903, LOC106309922, LOC106309930,
LOC106309962, LOC106310020, LOC106310094, LOC106310099, LOC106310151, LOC106310159, LOC106310173, LOC106310257, LOC106310279, LOC106310281, LOC106310282, LOC106310410, LOC106310415, LOC106310453, LOC106310507, LOC106310677, LOC106310715, LOC106310772, LOC106310838, LOC106310849, LOC106310888, LOC106310923, LOC106310927, LOC106311009, LOC106311214,
LOC106311280, LOC106311297, LOC106311371, LOC106311388, LOC106311403, LOC106311441, LOC106311537, LOC106311538, LOC106311556, LOC106311575, LOC106311583, LOC106311665, LOC106311673, LOC106311704, LOC106311710, LOC106311749, LOC106311776, LOC106311784, LOC106311858, LOC106311903, LOC106312023, LOC106312099, LOC106312164, LOC106312177, LOC106312200,
LOC106312208, LOC106312222, LOC106312318, LOC106312327, LOC106312331, LOC106312391, LOC106312428, LOC106312471, LOC106312495, LOC106312544, LOC106312551, LOC106312566, LOC106312568, LOC106312688, LOC106312694, LOC106312700, LOC106312826, LOC106312897, LOC106312920, LOC106312924, LOC106312969, LOC106313017, LOC106313105, LOC106313121, LOC106313182,
LOC106313184, LOC106313259, LOC106313266, LOC106313324, LOC106313368, LOC106313391, LOC106313406, LOC106313488, LOC106313512, LOC106313603, LOC106313653, LOC106313658, LOC106313683, LOC106313814, LOC106313815, LOC106313818, LOC106313826, LOC106313892, LOC106313907, LOC106313955, LOC106313960, LOC106313970, LOC106314000, LOC106314079, LOC106314153,
LOC106314272, LOC106314273, LOC106314383, LOC106314500, LOC106314566, LOC106314578, LOC106314609, LOC106314710, LOC106314727, LOC106314740, LOC106314750, LOC106314818, LOC106314848, LOC106314863, LOC106314928, LOC106314945, LOC106314983, LOC106314985, LOC106315014, LOC106315054, LOC106315055, LOC106315058, LOC106315060, LOC106315064, LOC106315074,
LOC106315103, LOC106315187, LOC106315192, LOC106315203, LOC106315227, LOC106315228, LOC106315273, LOC106315284, LOC106315351, LOC106315364, LOC106315395, LOC106315485, LOC106315489, LOC106315521, LOC106315571, LOC106315648, LOC106315687, LOC106315688, LOC106315699, LOC106315708, LOC106315761, LOC106315787, LOC106315788, LOC106315795, LOC106315835,
LOC106315858, LOC106315876, LOC106315975, LOC106316002, LOC106316006, LOC106316055, LOC106316056, LOC106316110, LOC106316111, LOC106316137, LOC106316180, LOC106316192, LOC106316296, LOC106316330, LOC106316372, LOC106316395, LOC106316420, LOC106316442, LOC106316475, LOC106316507, LOC106316510, LOC106316532, LOC106316552, LOC106316575, LOC106316637,
LOC106316686, LOC106316690, LOC106316728, LOC106316732, LOC106316769, LOC106316791, LOC106316803, LOC106316805, LOC106316825, LOC106316895, LOC106316901, LOC106317026, LOC106317030, LOC106317036, LOC106317075, LOC106317098, LOC106317361, LOC106317475, LOC106317560, LOC106317588, LOC106317642, LOC106317704, LOC106317727, LOC106317766, LOC106317770,
LOC106317776, LOC106317788, LOC106317839, LOC106317878, LOC106317898, LOC106317918, LOC106317945, LOC106317980, LOC106317989, LOC106318091, LOC106318093, LOC106318133, LOC106318182, LOC106318218, LOC106318228, LOC106318284, LOC106318354, LOC106318355, LOC106318363, LOC106318366, LOC106318387, LOC106318388, LOC106318417, LOC106318418, LOC106318478,
LOC106318504, LOC106318595, LOC106318628, LOC106318663, LOC106318668, LOC106318684, LOC106318720, LOC106318797, LOC106318804, LOC106318859, LOC106318896, LOC106318963, LOC106318976, LOC106318984, LOC106319005, LOC106319049, LOC106319054, LOC106319058, LOC106319141, LOC106319151, LOC106319155, LOC106319162, LOC106319179, LOC106319216, LOC106319325,
LOC106319345, LOC106319346, LOC106319374, LOC106319445, LOC106319577, LOC106319612, LOC106319613, LOC106319632, LOC106319691, LOC106319706, LOC106319779, LOC106319892, LOC106319898, LOC106319981, LOC106319991, LOC106320018, LOC106320037, LOC106320082, LOC106320113, LOC106320140, LOC106320157, LOC106320292, LOC106320356, LOC106320435, LOC106320557,
LOC106320566, LOC106320594, LOC106320687, LOC106320742, LOC106320795, LOC106320808, LOC106320816, LOC106320838, LOC106320962, LOC106321023, LOC106321034, LOC106321037, LOC106321058, LOC106321075, LOC106321161, LOC106321190, LOC106321193, LOC106321200, LOC106321331, LOC106321343, LOC106321376, LOC106321498, LOC106321538, LOC106321553, LOC106321643,
LOC106321888, LOC106321911, LOC106321912, LOC106321931, LOC106321975, LOC106322123, LOC106322250, LOC106322446, LOC106322470, LOC106322535, LOC106322612, LOC106322622, LOC106322652, LOC106322704, LOC106322720, LOC106322799, LOC106322874, LOC106322894, LOC106322908, LOC106322940, LOC106322948, LOC106323023, LOC106323040, LOC106323050, LOC106323089,
LOC106323106, LOC106323112, LOC106323119, LOC106323215, LOC106323250, LOC106323333, LOC106323348, LOC106323377, LOC106323472, LOC106323571, LOC106323646, LOC106323684, LOC106323745, LOC106323751, LOC106323762, LOC106323835, LOC106323913, LOC106323919, LOC106323982, LOC106324011, LOC106324084, LOC106324128, LOC106324141, LOC106324220, LOC106324252,
LOC106324256, LOC106324292, LOC106324303, LOC106324394, LOC106324433, LOC106324487, LOC106324535, LOC106324539, LOC106324619, LOC106324631, LOC106324635, LOC106324639, LOC106324643, LOC106324676, LOC106324762, LOC106324823, LOC106324878, LOC106324909, LOC106324974, LOC106324997, LOC106325064, LOC106325099, LOC106325100, LOC106325110, LOC106325138,
LOC106325188, LOC106325258, LOC106325367, LOC106325372, LOC106325388, LOC106325396, LOC106325416, LOC106325454, LOC106325499, LOC106325583, LOC106325647, LOC106325663, LOC106325664, LOC106325678, LOC106325688, LOC106325701, LOC106325774, LOC106325802, LOC106325815, LOC106325833, LOC106325934, LOC106325999, LOC106326107, LOC106326190, LOC106326344,
LOC106326352, LOC106326382, LOC106326398, LOC106326399, LOC106326461, LOC106326512, LOC106326558, LOC106326616, LOC106326623, LOC106326637, LOC106326745, LOC106326751, LOC106326754, LOC106326773, LOC106326810, LOC106326811, LOC106327010, LOC106327047, LOC106327054, LOC106327055, LOC106327113, LOC106327171, LOC106327178, LOC106327214, LOC106327250,
LOC106327306, LOC106327331, LOC106327356, LOC106327445, LOC106327446, LOC106327500, LOC106327503, LOC106327511, LOC106327535, LOC106327557, LOC106327575, LOC106327581, LOC106327584, LOC106327720, LOC106327777, LOC106327804, LOC106327848, LOC106327853, LOC106327879, LOC106328038, LOC106328083, LOC106328116, LOC106328123, LOC106328131, LOC106328137,
LOC106328177, LOC106328181, LOC106328198, LOC106328234, LOC106328313, LOC106328392, LOC106328411, LOC106328413, LOC106328418, LOC106328426, LOC106328453, LOC106328538, LOC106328582, LOC106328587, LOC106328591, LOC106328609, LOC106328633, LOC106328668, LOC106328671, LOC106328701, LOC106328709, LOC106328797, LOC106328819, LOC106328839, LOC106328947,
LOC106328950, LOC106328980, LOC106329030, LOC106329053, LOC106329056, LOC106329072, LOC106329074, LOC106329100, LOC106329150, LOC106329225, LOC106329231, LOC106329247, LOC106329342, LOC106329375, LOC106329446, LOC106329467, LOC106329478, LOC106329494, LOC106329541, LOC106329544, LOC106329554, LOC106329557, LOC106329559, LOC106329602, LOC106329702,
LOC106329705, LOC106329713, LOC106329727, LOC106329824, LOC106329838, LOC106329858, LOC106329899, LOC106329907, LOC106329918, LOC106329968, LOC106329984, LOC106330126, LOC106330166, LOC106330204, LOC106330228, LOC106330276, LOC106330429, LOC106330467, LOC106330471, LOC106330527, LOC106330536, LOC106330562, LOC106330617, LOC106330752, LOC106330833,
LOC106330901, LOC106330939, LOC106330949, LOC106330982, LOC106331051, LOC106331233, LOC106331338, LOC106331386, LOC106331401, LOC106331458, LOC106331469, LOC106331503, LOC106331546, LOC106331584, LOC106331608, LOC106331720, LOC106331857, LOC106331895, LOC106331969, LOC106331975, LOC106331978, LOC106332003, LOC106332007, LOC106332010, LOC106332041,
LOC106332055, LOC106332060, LOC106332173, LOC106332239, LOC106332249, LOC106332272, LOC106332407, LOC106332424, LOC106332445, LOC106332446, LOC106332472, LOC106332486, LOC106332589, LOC106332720, LOC106332756, LOC106332792, LOC106332844, LOC106332883, LOC106332891, LOC106333067, LOC106333068, LOC106333207, LOC106333210, LOC106333214, LOC106333327,
LOC106333397, LOC106333414, LOC106333427, LOC106333439, LOC106333440, LOC106333457, LOC106333476, LOC106333491, LOC106333509, LOC106333621, LOC106333647, LOC106333709, LOC106333747, LOC106333781, LOC106333837, LOC106333847, LOC106333862, LOC106333888, LOC106333921, LOC106333950, LOC106333970, LOC106333980, LOC106334012, LOC106334035, LOC106334071,
LOC106334109, LOC106334111, LOC106334121, LOC106334141, LOC106334162, LOC106334190, LOC106334215, LOC106334263, LOC106334295, LOC106334331, LOC106334393, LOC106334444, LOC106334477, LOC106334594, LOC106334638, LOC106334661, LOC106334719, LOC106334747, LOC106334874, LOC106334875, LOC106335005, LOC106335048, LOC106335106, LOC106335271, LOC106335275,
LOC106335286, LOC106335313, LOC106335334, LOC106335358, LOC106335397, LOC106335460, LOC106335515, LOC106335516, LOC106335521, LOC106335522, LOC106335528, LOC106335534, LOC106335550, LOC106335596, LOC106335604, LOC106335623, LOC106335627, LOC106335670, LOC106335694, LOC106335708, LOC106335712, LOC106335725, LOC106335747, LOC106335801, LOC106335825,
LOC106335859, LOC106335867, LOC106335956, LOC106336003, LOC106336013, LOC106336029, LOC106336074, LOC106336162, LOC106336188, LOC106336212, LOC106336242, LOC106336259, LOC106336269, LOC106336312, LOC106336479, LOC106336491, LOC106336492, LOC106336523, LOC106336531, LOC106336541, LOC106336553, LOC106336648, LOC106336651, LOC106336680, LOC106336683,
LOC106336763, LOC106336832, LOC106336949, LOC106336988, LOC106337019, LOC106337021, LOC106337054, LOC106337065, LOC106337097, LOC106337103, LOC106337136, LOC106337213, LOC106337229, LOC106337244, LOC106337354, LOC106337382, LOC106337447, LOC106337467, LOC106337468, LOC106337475, LOC106337486, LOC106337526, LOC106337600, LOC106337625, LOC106337692,
LOC106337731, LOC106337751, LOC106337793, LOC106337823, LOC106337824, LOC106337827, LOC106337830, LOC106337964, LOC106338059, LOC106338143, LOC106338188, LOC106338275, LOC106338283, LOC106338306, LOC106338327, LOC106338361, LOC106338364, LOC106338405, LOC106338476, LOC106338514, LOC106338518, LOC106338529, LOC106338573, LOC106338592, LOC106338670,
LOC106338720, LOC106338748, LOC106338767, LOC106338870, LOC106338876, LOC106339026, LOC106339033, LOC106339046, LOC106339081, LOC106339097, LOC106339145, LOC106339161, LOC106339203, LOC106339208, LOC106339252, LOC106339262, LOC106339295, LOC106339348, LOC106339365, LOC106339368, LOC106339381, LOC106339389, LOC106339398, LOC106339407, LOC106339484,
LOC106339496, LOC106339571, LOC106339573, LOC106339575, LOC106339578, LOC106339599, LOC106339606, LOC106339610, LOC106339612, LOC106339636, LOC106339658, LOC106339681, LOC106339717, LOC106339734, LOC106339739, LOC106339789, LOC106339838, LOC106339862, LOC106339881, LOC106339907, LOC106339918, LOC106339923, LOC106339956, LOC106339957, LOC106340022,
LOC106340046, LOC106340052, LOC106340073, LOC106340133, LOC106340161, LOC106340241, LOC106340251, LOC106340267, LOC106340287, LOC106340336, LOC106340377, LOC106340402, LOC106340410, LOC106340498, LOC106340502, LOC106340534, LOC106340541, LOC106340616, LOC106340627, LOC106340704, LOC106340717, LOC106340754, LOC106340824, LOC106340860, LOC106340863,
LOC106340913, LOC106340915, LOC106340939, LOC106340954, LOC106340982, LOC106341097, LOC106341142, LOC106341162, LOC106341204, LOC106341209, LOC106341292, LOC106341308, LOC106341318, LOC106341323, LOC106341336, LOC106341338, LOC106341357, LOC106341508, LOC106341525, LOC106341536, LOC106341641, LOC106341666, LOC106341707, LOC106341868, LOC106341915,
LOC106341919, LOC106341921, LOC106341980, LOC106342010, LOC106342012, LOC106342050, LOC106342106, LOC106342179, LOC106342245, LOC106342256, LOC106342318, LOC106342323, LOC106342402, LOC106342405, LOC106342413, LOC106342421, LOC106342425, LOC106342442, LOC106342454, LOC106342467, LOC106342518, LOC106342561, LOC106342576, LOC106342619, LOC106342620,
LOC106342799, LOC106342809, LOC106342867, LOC106342910, LOC106342970, LOC106343006, LOC106343036, LOC106343066, LOC106343148, LOC106343189, LOC106343218, LOC106343310, LOC106343331, LOC106343385, LOC106343400, LOC106343401, LOC106343480, LOC106343488, LOC106343507, LOC106343570, LOC106343752, LOC106343780, LOC106343787, LOC106343805, LOC106343820,
LOC106343825, LOC106343860, LOC106343994, LOC106344039, LOC106344063, LOC106344085, LOC106344096, LOC106344127, LOC106344129, LOC106344165, LOC106344193, LOC106344211, LOC106344245, LOC106344258, LOC106344275, LOC106344301, LOC106344382, LOC106344383, LOC106344399, LOC106344467, LOC106344487, LOC106344538, LOC106344543, LOC106344609, LOC106344621,
LOC106344623, LOC106344677, LOC106344698, LOC106344718, LOC106344719, LOC106344835, LOC106344840, LOC106344848, LOC106344932, LOC106344980, LOC106345041, nad2, orf100a, orf100b, orf266, rps7, TRNAC-GCA, TRNAH-GUG, TRNAI-AAU, TRNAI-UAU, TRNAK-CUU, TRNAK-UUU, TRNAN-GUU, TRNAP-UGG, TRNAT-AGU,
TRNAT-UGU

Regulon: LOC106307775 targets
